Fatty acid biosynthesis - Thioalkalivibrio sulfidiphilus
KEGG pathway tgr00061
Organism: Thioalkalivibrio sulfidiphilus (Prokaryotes > Bacteria > other Gammaproteobacteria > Thioalkalivibrio)
Genes are placed on KEGG's reference pathway by orthology. The organism may not use every step.
Class: Metabolism > Lipid metabolism

Fatty acid biosynthesis, elongation (module M00083, complete in this genome):
1) Acetyl-[acyl-carrier protein] + Malonyl-[acyl-carrier protein] => Acetoacetyl-[acp]. Acetyl-[acyl-carrier protein] + Malonyl-[acyl-carrier protein] <=> Acetoacetyl-[acp] + CO2 + Acyl-carrier protein (R04355, EC 2.3.1.179). Catalysed by 3-oxoacyl-[acyl-carrier-protein] synthase II: Tgr7_1833.
2) Acetoacetyl-[acp] <=> (3R)-3-Hydroxybutanoyl-[acyl-carrier protein]. (3R)-3-Hydroxybutanoyl-[acyl-carrier protein] + NADP+ <=> Acetoacetyl-[acp] + NADPH + H+ (R04533, EC 1.1.1.100). Catalysed by 3-oxoacyl-[acyl-carrier protein] reductase: Tgr7_0904, Tgr7_1835.
3) (3R)-3-Hydroxybutanoyl-[acyl-carrier protein] <=> But-2-enoyl-[acyl-carrier protein]. (3R)-3-Hydroxybutanoyl-[acyl-carrier protein] <=> But-2-enoyl-[acyl-carrier protein] + H2O (R04428, EC 4.2.1.59). Catalysed by 3-hydroxyacyl-[acyl-carrier protein] dehydratase / trans-2-decenoyl-[acyl-carrier protein] isomerase: Tgr7_2538; 3-hydroxyacyl-[acyl-carrier-protein] dehydratase: Tgr7_1170.
4) But-2-enoyl-[acyl-carrier protein] <=> Butyryl-[acp]. Butyryl-[acp] + NAD+ <=> But-2-enoyl-[acyl-carrier protein] + NADH + H+ (R04429, EC 1.3.1.9). Catalysed by enoyl-[acyl-carrier protein] reductase I: Tgr7_0946. Alternatively: Butyryl-[acp] + NADP+ <=> But-2-enoyl-[acyl-carrier protein] + NADPH + H+ (R04430, EC 1.3.1.10). Catalysed by enoyl-[acyl-carrier protein] reductase I: Tgr7_0946.
5) Butyryl-[acp] + Malonyl-[acyl-carrier protein] => 3-Oxohexanoyl-[acp]. Butyryl-[acp] + Malonyl-[acyl-carrier protein] <=> 3-Oxohexanoyl-[acp] + CO2 + Acyl-carrier protein (R04952, EC 2.3.1.179). Catalysed by 3-oxoacyl-[acyl-carrier-protein] synthase II: Tgr7_1833.
6) 3-Oxohexanoyl-[acp] <=> (3R)-3-Hydroxyhexanoyl-[acyl-carrier protein]. (3R)-3-Hydroxyhexanoyl-[acyl-carrier protein] + NADP+ <=> 3-Oxohexanoyl-[acp] + NADPH + H+ (R04953, EC 1.1.1.100). Catalysed by 3-oxoacyl-[acyl-carrier protein] reductase: Tgr7_0904, Tgr7_1835.
7) (3R)-3-Hydroxyhexanoyl-[acyl-carrier protein] <=> trans-Hex-2-enoyl-[acp]. (3R)-3-Hydroxyhexanoyl-[acyl-carrier protein] <=> trans-Hex-2-enoyl-[acp] + H2O (R04954, EC 4.2.1.59). Catalysed by 3-hydroxyacyl-[acyl-carrier protein] dehydratase / trans-2-decenoyl-[acyl-carrier protein] isomerase: Tgr7_2538; 3-hydroxyacyl-[acyl-carrier-protein] dehydratase: Tgr7_1170.
8) trans-Hex-2-enoyl-[acp] <=> Hexanoyl-[acp]. Hexanoyl-[acp] + NAD+ <=> trans-Hex-2-enoyl-[acp] + NADH + H+ (R04955, EC 1.3.1.9). Catalysed by enoyl-[acyl-carrier protein] reductase I: Tgr7_0946. Alternatively: Hexanoyl-[acp] + NADP+ <=> trans-Hex-2-enoyl-[acp] + NADPH + H+ (R04956, EC 1.3.1.10). Catalysed by enoyl-[acyl-carrier protein] reductase I: Tgr7_0946.
9) Hexanoyl-[acp] + Malonyl-[acyl-carrier protein] => 3-Oxooctanoyl-[acp]. Hexanoyl-[acp] + Malonyl-[acyl-carrier protein] <=> 3-Oxooctanoyl-[acp] + CO2 + Acyl-carrier protein (R04957, EC 2.3.1.179). Catalysed by 3-oxoacyl-[acyl-carrier-protein] synthase II: Tgr7_1833.
10) 3-Oxooctanoyl-[acp] <=> (3R)-3-Hydroxyoctanoyl-[acyl-carrier protein]. (3R)-3-Hydroxyoctanoyl-[acyl-carrier protein] + NADP+ <=> 3-Oxooctanoyl-[acp] + NADPH + H+ (R04536, EC 1.1.1.100). Catalysed by 3-oxoacyl-[acyl-carrier protein] reductase: Tgr7_0904, Tgr7_1835.
11) (3R)-3-Hydroxyoctanoyl-[acyl-carrier protein] <=> trans-Oct-2-enoyl-[acp]. (3R)-3-Hydroxyoctanoyl-[acyl-carrier protein] <=> trans-Oct-2-enoyl-[acp] + H2O (R04537, EC 4.2.1.59). Catalysed by 3-hydroxyacyl-[acyl-carrier protein] dehydratase / trans-2-decenoyl-[acyl-carrier protein] isomerase: Tgr7_2538; 3-hydroxyacyl-[acyl-carrier-protein] dehydratase: Tgr7_1170.
12) trans-Oct-2-enoyl-[acp] <=> Octanoyl-[acp]. Octanoyl-[acp] + NAD+ <=> trans-Oct-2-enoyl-[acp] + NADH + H+ (R04958, EC 1.3.1.9). Catalysed by enoyl-[acyl-carrier protein] reductase I: Tgr7_0946. Alternatively: Octanoyl-[acp] + NADP+ <=> trans-Oct-2-enoyl-[acp] + NADPH + H+ (R04959, EC 1.3.1.10). Catalysed by enoyl-[acyl-carrier protein] reductase I: Tgr7_0946.
13) Octanoyl-[acp] + Malonyl-[acyl-carrier protein] => 3-Oxodecanoyl-[acp]. Octanoyl-[acp] + Malonyl-[acyl-carrier protein] <=> 3-Oxodecanoyl-[acp] + CO2 + Acyl-carrier protein (R04960, EC 2.3.1.179). Catalysed by 3-oxoacyl-[acyl-carrier-protein] synthase II: Tgr7_1833.
14) 3-Oxodecanoyl-[acp] <=> (3R)-3-Hydroxydecanoyl-[acyl-carrier protein]. (3R)-3-Hydroxydecanoyl-[acyl-carrier protein] + NADP+ <=> 3-Oxodecanoyl-[acp] + NADPH (R04534, EC 1.1.1.100). Catalysed by 3-oxoacyl-[acyl-carrier protein] reductase: Tgr7_0904, Tgr7_1835.
15) (3R)-3-Hydroxydecanoyl-[acyl-carrier protein] <=> trans-Dec-2-enoyl-[acp]. (3R)-3-Hydroxydecanoyl-[acyl-carrier protein] <=> trans-Dec-2-enoyl-[acp] + H2O (R04535, EC 4.2.1.59). Catalysed by 3-hydroxyacyl-[acyl-carrier protein] dehydratase / trans-2-decenoyl-[acyl-carrier protein] isomerase: Tgr7_2538; 3-hydroxyacyl-[acyl-carrier-protein] dehydratase: Tgr7_1170.
16) trans-Dec-2-enoyl-[acp] <=> Decanoyl-[acp]. Decanoyl-[acp] + NAD+ <=> trans-Dec-2-enoyl-[acp] + NADH + H+ (R04961, EC 1.3.1.9). Catalysed by enoyl-[acyl-carrier protein] reductase I: Tgr7_0946. Alternatively: Decanoyl-[acp] + NADP+ <=> trans-Dec-2-enoyl-[acp] + NADPH + H+ (R04962, EC 1.3.1.10). Catalysed by enoyl-[acyl-carrier protein] reductase I: Tgr7_0946.
17) Decanoyl-[acp] + Malonyl-[acyl-carrier protein] => 3-Oxododecanoyl-[acp]. Decanoyl-[acp] + Malonyl-[acyl-carrier protein] <=> 3-Oxododecanoyl-[acp] + CO2 + Acyl-carrier protein (R04963, EC 2.3.1.179). Catalysed by 3-oxoacyl-[acyl-carrier-protein] synthase II: Tgr7_1833.
18) 3-Oxododecanoyl-[acp] <=> (3R)-3-Hydroxydodecanoyl-[acyl-carrier protein]. (3R)-3-Hydroxydodecanoyl-[acyl-carrier protein] + NADP+ <=> 3-Oxododecanoyl-[acp] + NADPH + H+ (R04964, EC 1.1.1.100). Catalysed by 3-oxoacyl-[acyl-carrier protein] reductase: Tgr7_0904, Tgr7_1835.
19) (3R)-3-Hydroxydodecanoyl-[acyl-carrier protein] <=> trans-Dodec-2-enoyl-[acp]. (3R)-3-Hydroxydodecanoyl-[acyl-carrier protein] <=> trans-Dodec-2-enoyl-[acp] + H2O (R04965, EC 4.2.1.59). Catalysed by 3-hydroxyacyl-[acyl-carrier protein] dehydratase / trans-2-decenoyl-[acyl-carrier protein] isomerase: Tgr7_2538; 3-hydroxyacyl-[acyl-carrier-protein] dehydratase: Tgr7_1170.
20) trans-Dodec-2-enoyl-[acp] <=> Dodecanoyl-[acyl-carrier protein]. Dodecanoyl-[acyl-carrier protein] + NAD+ <=> trans-Dodec-2-enoyl-[acp] + NADH + H+ (R04724, EC 1.3.1.9). Catalysed by enoyl-[acyl-carrier protein] reductase I: Tgr7_0946. Alternatively: Dodecanoyl-[acyl-carrier protein] + NADP+ <=> trans-Dodec-2-enoyl-[acp] + NADPH + H+ (R04725, EC 1.3.1.10). Catalysed by enoyl-[acyl-carrier protein] reductase I: Tgr7_0946.
21) Dodecanoyl-[acyl-carrier protein] + Malonyl-[acyl-carrier protein] => 3-Oxotetradecanoyl-[acp]. Dodecanoyl-[acyl-carrier protein] + Malonyl-[acyl-carrier protein] <=> 3-Oxotetradecanoyl-[acp] + CO2 + Acyl-carrier protein (R04726, EC 2.3.1.179). Catalysed by 3-oxoacyl-[acyl-carrier-protein] synthase II: Tgr7_1833.
22) 3-Oxotetradecanoyl-[acp] <=> (3R)-3-Hydroxytetradecanoyl-[acyl-carrier protein]. (3R)-3-Hydroxytetradecanoyl-[acyl-carrier protein] + NADP+ <=> 3-Oxotetradecanoyl-[acp] + NADPH + H+ (R04566, EC 1.1.1.100). Catalysed by 3-oxoacyl-[acyl-carrier protein] reductase: Tgr7_0904, Tgr7_1835.
23) (3R)-3-Hydroxytetradecanoyl-[acyl-carrier protein] <=> trans-Tetradec-2-enoyl-[acp]. (3R)-3-Hydroxytetradecanoyl-[acyl-carrier protein] <=> trans-Tetradec-2-enoyl-[acp] + H2O (R04568, EC 4.2.1.59). Catalysed by 3-hydroxyacyl-[acyl-carrier protein] dehydratase / trans-2-decenoyl-[acyl-carrier protein] isomerase: Tgr7_2538; 3-hydroxyacyl-[acyl-carrier-protein] dehydratase: Tgr7_1170.
24) trans-Tetradec-2-enoyl-[acp] <=> Tetradecanoyl-[acp]. Tetradecanoyl-[acp] + NAD+ <=> trans-Tetradec-2-enoyl-[acp] + NADH + H+ (R04966, EC 1.3.1.9). Catalysed by enoyl-[acyl-carrier protein] reductase I: Tgr7_0946. Alternatively: Tetradecanoyl-[acp] + NADP+ <=> trans-Tetradec-2-enoyl-[acp] + NADPH + H+ (R04967, EC 1.3.1.10). Catalysed by enoyl-[acyl-carrier protein] reductase I: Tgr7_0946.
25) Tetradecanoyl-[acp] + Malonyl-[acyl-carrier protein] => 3-Oxohexadecanoyl-[acp]. Tetradecanoyl-[acp] + Malonyl-[acyl-carrier protein] <=> 3-Oxohexadecanoyl-[acp] + CO2 + Acyl-carrier protein (R04968, EC 2.3.1.179). Catalysed by 3-oxoacyl-[acyl-carrier-protein] synthase II: Tgr7_1833.
26) 3-Oxohexadecanoyl-[acp] <=> (3R)-3-Hydroxypalmitoyl-[acyl-carrier protein]. (3R)-3-Hydroxypalmitoyl-[acyl-carrier protein] + NADP+ <=> 3-Oxohexadecanoyl-[acp] + NADPH + H+ (R04543, EC 1.1.1.100). Catalysed by 3-oxoacyl-[acyl-carrier protein] reductase: Tgr7_0904, Tgr7_1835.
27) (3R)-3-Hydroxypalmitoyl-[acyl-carrier protein] <=> trans-Hexadec-2-enoyl-[acp]. (3R)-3-Hydroxypalmitoyl-[acyl-carrier protein] <=> trans-Hexadec-2-enoyl-[acp] + H2O (R04544, EC 4.2.1.59). Catalysed by 3-hydroxyacyl-[acyl-carrier protein] dehydratase / trans-2-decenoyl-[acyl-carrier protein] isomerase: Tgr7_2538; 3-hydroxyacyl-[acyl-carrier-protein] dehydratase: Tgr7_1170.
28) trans-Hexadec-2-enoyl-[acp] <=> Hexadecanoyl-[acp]. Hexadecanoyl-[acp] + NAD+ <=> trans-Hexadec-2-enoyl-[acp] + NADH + H+ (R04969, EC 1.3.1.9). Catalysed by enoyl-[acyl-carrier protein] reductase I: Tgr7_0946. Alternatively: Hexadecanoyl-[acp] + NADP+ <=> trans-Hexadec-2-enoyl-[acp] + NADPH + H+ (R04970, EC 1.3.1.10). Catalysed by enoyl-[acyl-carrier protein] reductase I: Tgr7_0946.

Fatty acid biosynthesis, initiation (module M00082, complete in this genome):
1) Acetyl-CoA <=> Malonyl-CoA. ATP + Acetyl-CoA + HCO3- <=> ADP + Orthophosphate + Malonyl-CoA (R00742, EC 6.4.1.2). Catalysed by acetyl-CoA carboxylase, biotin carboxylase subunit: Tgr7_0368; acetyl-CoA carboxylase carboxyl transferase subunit alpha: Tgr7_1177; acetyl-CoA carboxylase carboxyl transferase subunit beta: Tgr7_1255; acetyl-CoA carboxylase biotin carboxyl carrier protein: Tgr7_0369.
2) Malonyl-CoA => Malonyl-[acyl-carrier protein]. Malonyl-CoA + Acyl-carrier protein <=> CoA + Malonyl-[acyl-carrier protein] (R01626, EC 2.3.1.39). Catalysed by [acyl-carrier-protein] S-malonyltransferase: Tgr7_1836.
3) From the substrate of step 1: Acetyl-CoA => Acetyl-[acyl-carrier protein]. Reaction R01624. No gene is listed for this step.
4) Acetyl-[acyl-carrier protein] + Malonyl-[acyl-carrier protein] => Acetoacetyl-[acp]. Reaction R04355 (Tgr7_1833), as in step 1 of module M00083.
  Alternative to steps 3-4: Acetyl-CoA + Malonyl-[acyl-carrier protein] => Acetoacetyl-[acp]. Acetyl-CoA + Malonyl-[acyl-carrier protein] <=> Acetoacetyl-[acp] + CoA + CO2 (R10707, EC 2.3.1.180). Catalysed by 3-oxoacyl-[acyl-carrier-protein] synthase III: Tgr7_1911.

Further reactions:
  Hexadecanoic acid => Palmitoyl-CoA. ATP + Hexadecanoic acid + CoA <=> AMP + Palmitoyl-CoA + Diphosphate (R01280, EC 6.2.1.3). Catalysed by long-chain-fatty-acid---CoA ligase: Tgr7_3057.
  Acyl-[acyl-carrier protein] + Malonyl-[acyl-carrier protein] => 3-Oxoacyl-[acyl-carrier protein]. Acyl-[acyl-carrier protein] + Malonyl-[acyl-carrier protein] <=> 3-Oxoacyl-[acyl-carrier protein] + CO2 + Acyl-carrier protein (R02768, EC 2.3.1.179). Catalysed by 3-oxoacyl-[acyl-carrier-protein] synthase II: Tgr7_1833.
  3-Oxoacyl-[acyl-carrier protein] <=> (3R)-3-Hydroxyacyl-[acyl-carrier protein]. (3R)-3-Hydroxyacyl-[acyl-carrier protein] + NADP+ <=> 3-Oxoacyl-[acyl-carrier protein] + NADPH + H+ (R02767, EC 1.1.1.100). Catalysed by 3-oxoacyl-[acyl-carrier protein] reductase: Tgr7_0904, Tgr7_1835.
  (3R)-3-Hydroxyacyl-[acyl-carrier protein] <=> trans-2,3-Dehydroacyl-[acyl-carrier protein]. (3R)-3-Hydroxyacyl-[acyl-carrier protein] <=> trans-2,3-Dehydroacyl-[acyl-carrier protein] + H2O (R10208, EC 4.2.1.59). Catalysed by 3-hydroxyacyl-[acyl-carrier protein] dehydratase / trans-2-decenoyl-[acyl-carrier protein] isomerase: Tgr7_2538; 3-hydroxyacyl-[acyl-carrier-protein] dehydratase: Tgr7_1170.
  trans-2,3-Dehydroacyl-[acyl-carrier protein] <=> Acyl-[acyl-carrier protein]. Acyl-[acyl-carrier protein] + NAD+ <=> trans-2,3-Dehydroacyl-[acyl-carrier protein] + NADH + H+ (R01403, EC 1.3.1.9). Catalysed by enoyl-[acyl-carrier protein] reductase I: Tgr7_0946.
  trans-2,3-Dehydroacyl-[acyl-carrier protein] <=> Acyl-[acyl-carrier protein]. Acyl-[acyl-carrier protein] + NADP+ <=> trans-2,3-Dehydroacyl-[acyl-carrier protein] + NADPH + H+ (R01404, EC 1.3.1.10). Catalysed by enoyl-[acyl-carrier protein] reductase I: Tgr7_0946.
  Hexadecanoyl-[acp] + Malonyl-[acyl-carrier protein] => 3-Oxostearoyl-[acp]. Hexadecanoyl-[acp] + Malonyl-[acyl-carrier protein] <=> 3-Oxostearoyl-[acp] + Acyl-carrier protein + CO2 (R07762, EC 2.3.1.179). Catalysed by 3-oxoacyl-[acyl-carrier-protein] synthase II: Tgr7_1833.
  3-Oxostearoyl-[acp] <=> (3R)-3-Hydroxyoctadecanoyl-[acyl-carrier protein]. 3-Oxostearoyl-[acp] + NADPH + H+ <=> (3R)-3-Hydroxyoctadecanoyl-[acyl-carrier protein] + NADP+ (R07763, EC 1.1.1.100). Catalysed by 3-oxoacyl-[acyl-carrier protein] reductase: Tgr7_0904, Tgr7_1835.
  (3R)-3-Hydroxyoctadecanoyl-[acyl-carrier protein] <=> (2E)-Octadecenoyl-[acp]. (3R)-3-Hydroxyoctadecanoyl-[acyl-carrier protein] <=> (2E)-Octadecenoyl-[acp] + H2O (R07764, EC 2.3.1.-, 4.2.1.-). Catalysed by 3-hydroxyacyl-[acyl-carrier-protein] dehydratase: Tgr7_1170.
  (2E)-Octadecenoyl-[acp] <=> Octadecanoyl-[acyl-carrier protein]. (2E)-Octadecenoyl-[acp] + NADH + H+ <=> Octadecanoyl-[acyl-carrier protein] + NAD+ (R07765, EC 1.3.1.9). Catalysed by enoyl-[acyl-carrier protein] reductase I: Tgr7_0946.
  trans-Dec-2-enoyl-[acp] <=> cis-Dec-3-enoyl-[acp] (R07639, EC 5.3.3.14). Catalysed by 3-hydroxyacyl-[acyl-carrier protein] dehydratase / trans-2-decenoyl-[acyl-carrier protein] isomerase: Tgr7_2538.
  Long-chain fatty acid => Long-chain acyl-CoA. ATP + Long-chain fatty acid + CoA <=> AMP + Diphosphate + Long-chain acyl-CoA (R00390, EC 6.2.1.3). Catalysed by long-chain-fatty-acid---CoA ligase: Tgr7_3057.

Other genes on the map:
  Tgr7_1834: acyl carrier protein [K02078]

Modules complete in this genome:
  beta-Oxidation, acyl-CoA synthesis (M00086)
  Fatty acid biosynthesis, initiation (M00082)
  Fatty acid biosynthesis, elongation (M00083)
